Gut microbiome atlas model msp_1233: Folate biosynthesis
Organism: unclassified RF39 Mollicutes (metagenomic species pangenome msp_1233)
3 reactions.
The model file names no subsystems; reactions are grouped by the subsystem or pathway that their identifiers have in BiGG, VMH, KEGG or MetaCyc, so a group may be only a fragment of its pathway.

1. 2-Amino-4-hydroxy-6-hydroxymethyl-7,8-dihydropteridine:4-, EC 2.5.1.15
   ABEE + 6-hydroxymethyl dihydropterin -> H2O + Dihydropteroate  (cytosol)

2. 2-Amino-4-hydroxy-6-hydroxymethyl-7,8-dihydropteridine-, EC 2.5.1.15
   ABEE + 2-Amino-4-hydroxy-6-hydroxymethyl-7-8-dihydropteridinediphosphate -> PPi + Dihydropteroate  (cytosol)

3. 2-Amino-4-hydroxy-6-(erythro-1,2,3-trihydroxypropyl), EC 3.1.3.1
   3 H2O + 7,8-Dihydroneopterin 3'-triphosphate -> 3 Phosphate + 3 H+ + Dihydroneopterin  (cytosol)